L-serine biosynthesis in Novosphingobium pentaromativorans US6-1

Class: Amino-acid biosynthesis. Proteins placed by automatic annotation (unreviewed entries).

Sub-pathway: L-serine from 3-phospho-D-glycerate
Step 1 of 3: phosphoglycerate dehydrogenase (EC 1.1.1.95). Genes: NSU_0612 (G6E8E1)
  (2R)-3-phosphoglycerate + NAD(+) = 3-phosphooxypyruvate + NADH + H(+) [RHEA:12641]
Step 2 of 3: phosphoserine transaminase (EC 2.6.1.52). Genes: NSU_0613 (G6E8E2)
  O-phospho-L-serine + 2-oxoglutarate = 3-phosphooxypyruvate + L-glutamate [RHEA:14329]
  4-(phosphooxy)-L-threonine + 2-oxoglutarate = (R)-3-hydroxy-2-oxo-4-phosphooxybutanoate + L-glutamate [RHEA:16573]
Step 3 of 3: phosphoserine phosphatase (EC 3.1.3.3). Genes: NSU_0058 (G6E6T7)
  O-phospho-L-serine + H2O = L-serine + phosphate [RHEA:21208]
  O-phospho-D-serine + H2O = D-serine + phosphate [RHEA:24873]
